Upstream protein: Isl1
Organism: Rattus norvegicus (translated from human by orthology)
Modification: phosphorylation
Evidence: text mining, prediction, high-throughput screens or automatic expansion of pathway diagrams; not curated as such by hand; the effect may be indirect
Protein name: Insulin gene enhancer protein ISL-1

Proteins and sites reported downstream:
Ctnnb1: Ser675 [REACH; PMID 29678908]